Lipoic acid metabolism - Hydrogenophaga taeniospiralis
KEGG pathway htn00785
Organism: Hydrogenophaga taeniospiralis (Prokaryotes > Bacteria > Betaproteobacteria > Hydrogenophaga)
Projected from a reference pathway through KEGG orthologs, so not all of it need apply to this organism.
Class: Metabolism > Metabolism of cofactors and vitamins

[Pyruvate oxidation, pyruvate => acetyl-CoA (module M00307, complete in this genome)]
1. Pyruvate + Thiamin diphosphate => 2-(alpha-Hydroxyethyl)thiamine diphosphate. Pyruvate + Thiamin diphosphate <=> 2-(alpha-Hydroxyethyl)thiamine diphosphate + CO2 (R00014, EC 1.2.4.1). Catalysed by pyruvate dehydrogenase E1 component subunit alpha: pdhA (KI616_14250); pyruvate dehydrogenase E1 component subunit beta: KI616_14245; pyruvate dehydrogenase E1 component: aceE (KI616_11400), mdeB (KI616_20710).
2. 2-(alpha-Hydroxyethyl)thiamine diphosphate + Enzyme N6-(lipoyl)lysine <=> [Dihydrolipoyllysine-residue acetyltransferase] S-acetyldihydrolipoyllysine + Thiamin diphosphate (R03270, EC 1.2.4.1). Catalysed by pyruvate dehydrogenase E1 component subunit alpha: pdhA; pyruvate dehydrogenase E1 component subunit beta: KI616_14245; pyruvate dehydrogenase E1 component: aceE, mdeB.
3. [Dihydrolipoyllysine-residue acetyltransferase] S-acetyldihydrolipoyllysine => Acetyl-CoA + Enzyme N6-(dihydrolipoyl)lysine. Acetyl-CoA + Enzyme N6-(dihydrolipoyl)lysine <=> CoA + [Dihydrolipoyllysine-residue acetyltransferase] S-acetyldihydrolipoyllysine (R02569, EC 2.3.1.12). Catalysed by pyruvate dehydrogenase E2 component (dihydrolipoyllysine-residue acetyltransferase): aceF (KI616_11405), KI616_14240.
- Alternative to steps 1-3: Pyruvate => Acetyl-CoA. Pyruvate + CoA + NAD+ <=> Acetyl-CoA + CO2 + NADH + H+ (R00209, EC 1.2.1.104). Catalysed by pyruvate dehydrogenase E1 component subunit alpha: pdhA; pyruvate dehydrogenase E1 component subunit beta: KI616_14245; pyruvate dehydrogenase E1 component: aceE, mdeB; dihydrolipoyl dehydrogenase: lpdA (KI616_11410), lpdA (KI616_11500); pyruvate dehydrogenase E2 component (dihydrolipoyllysine-residue acetyltransferase): aceF, KI616_14240.
4. Enzyme N6-(dihydrolipoyl)lysine <=> Enzyme N6-(lipoyl)lysine. Enzyme N6-(dihydrolipoyl)lysine + NAD+ <=> Enzyme N6-(lipoyl)lysine + NADH + H+ (R07618, EC 1.8.1.4). Catalysed by dihydrolipoyl dehydrogenase: lpdA.

[Lipoic acid biosynthesis, plants and bacteria, octanoyl-ACP => dihydrolipoyl-E2/H (module M00881, complete in this genome)]
1. Octanoyl-[acp] => [Lipoyl-carrier protein E2]-N6-octanoyl-L-lysine. Octanoyl-[acp] + Lipoyl-carrier protein E2 <=> [Lipoyl-carrier protein E2]-N6-octanoyl-L-lysine + Acyl-carrier protein (R12427, EC 2.3.1.181). Catalysed by lipoyl(octanoyl) transferase: lipB (KI616_02285).
2. [Lipoyl-carrier protein E2]-N6-octanoyl-L-lysine => Enzyme N6-(dihydrolipoyl)lysine. [Lipoyl-carrier protein E2]-N6-octanoyl-L-lysine + [Fe-S] cluster scaffold protein carrying a [4Fe-4S]2+ cluster + 2 S-Adenosyl-L-methionine + 2 Reduced [2Fe-2S] ferredoxin + 8 H+ <=> Enzyme N6-(dihydrolipoyl)lysine + [Fe-S] cluster scaffold protein + 2 Hydrogen sulfide + 4 Fe2+ + 2 L-Methionine + 2 5'-Deoxyadenosine + 2 Oxidized [2Fe-2S] ferredoxin (R12423, EC 2.8.1.8). Catalysed by lipoyl synthase: lipA (KI616_02280).
3. From the substrate of step 1: Octanoyl-[acp] => [Glycine cleavage system H]-N6-octanoyl-L-lysine. Octanoyl-[acp] + Glycine cleavage system H <=> [Glycine cleavage system H]-N6-octanoyl-L-lysine + Acyl-carrier protein (R12428, EC 2.3.1.181). Catalysed by lipoyl(octanoyl) transferase: lipB.
4. [Glycine cleavage system H]-N6-octanoyl-L-lysine => Dihydrolipoylprotein. [Glycine cleavage system H]-N6-octanoyl-L-lysine + [Fe-S] cluster scaffold protein carrying a [4Fe-4S]2+ cluster + 2 S-Adenosyl-L-methionine + 2 Reduced [2Fe-2S] ferredoxin + 8 H+ <=> Dihydrolipoylprotein + [Fe-S] cluster scaffold protein + 2 Hydrogen sulfide + 4 Fe2+ + 2 L-Methionine + 2 5'-Deoxyadenosine + 2 Oxidized [2Fe-2S] ferredoxin (R12424, EC 2.8.1.8). Catalysed by lipoyl synthase: lipA.

[Glycine cleavage system (module M00621, complete in this genome)]
1. Glycine + Lipoylprotein <=> [Protein]-S8-aminomethyldihydrolipoyllysine + CO2 (R03425, EC 1.4.4.2). Catalysed by glycine cleavage system P protein (glycine dehydrogenase): gcvP (KI616_10035).
2. [Protein]-S8-aminomethyldihydrolipoyllysine + Tetrahydrofolate <=> Dihydrolipoylprotein + 5,10-Methylenetetrahydrofolate + Ammonia (R04125, EC 2.1.2.10). Catalysed by glycine cleavage system T protein (aminomethyltransferase): KI616_05455, gcvT (KI616_10045).
3. Dihydrolipoylprotein <=> Lipoylprotein. Dihydrolipoylprotein + NAD+ <=> Lipoylprotein + NADH + H+ (R03815, EC 1.8.1.4). Catalysed by dihydrolipoyl dehydrogenase: lpdA.
4. From the substrate of step 2: Glycine + Tetrahydrofolate => Ammonia + 5,10-Methylenetetrahydrofolate. Glycine + Tetrahydrofolate + NAD+ <=> 5,10-Methylenetetrahydrofolate + Ammonia + CO2 + NADH + H+ (R01221, EC 1.4.1.27). Catalysed by glycine cleavage system P protein (glycine dehydrogenase): gcvP; dihydrolipoyl dehydrogenase: lpdA; glycine cleavage system T protein (aminomethyltransferase): KI616_05455, gcvT; glycine cleavage system H protein: gcvH (KI616_10040).

[Further reactions]
- 2-Oxoglutarate + Thiamin diphosphate => 3-Carboxy-1-hydroxypropyl-ThPP. 2-Oxoglutarate + Thiamin diphosphate <=> 3-Carboxy-1-hydroxypropyl-ThPP + CO2 (R00621, EC 1.2.4.2). Catalysed by 2-oxoglutarate dehydrogenase E1 component: KI616_11490.
- 3-Carboxy-1-hydroxypropyl-ThPP + Enzyme N6-(lipoyl)lysine <=> [Dihydrolipoyllysine-residue succinyltransferase] S-succinyldihydrolipoyllysine + Thiamin diphosphate (R03316, EC 1.2.4.2). Catalysed by 2-oxoglutarate dehydrogenase E1 component: KI616_11490.
- [Dihydrolipoyllysine-residue succinyltransferase] S-glutaryldihydrolipoyllysine => Enzyme N6-(dihydrolipoyl)lysine + Glutaryl-CoA. Glutaryl-CoA + Enzyme N6-(dihydrolipoyl)lysine <=> CoA + [Dihydrolipoyllysine-residue succinyltransferase] S-glutaryldihydrolipoyllysine (R02571, EC 2.3.1.61). Catalysed by 2-oxoglutarate dehydrogenase E2 component (dihydrolipoamide succinyltransferase): odhB (KI616_11495).
- [Dihydrolipoyllysine-residue succinyltransferase] S-succinyldihydrolipoyllysine => Succinyl-CoA + Enzyme N6-(dihydrolipoyl)lysine. Succinyl-CoA + Enzyme N6-(dihydrolipoyl)lysine <=> CoA + [Dihydrolipoyllysine-residue succinyltransferase] S-succinyldihydrolipoyllysine (R02570, EC 2.3.1.61). Catalysed by 2-oxoglutarate dehydrogenase E2 component (dihydrolipoamide succinyltransferase): odhB.
- (R)-Lipoate => Lipoyl-AMP. ATP + (R)-Lipoate <=> Diphosphate + Lipoyl-AMP (R07770, EC 6.3.1.20). Catalysed by lipoate---protein ligase: KI616_18585.
- Octanoic acid => [Lipoyl-carrier protein E2]-N6-octanoyl-L-lysine. ATP + Octanoic acid + Lipoyl-carrier protein E2 <=> [Lipoyl-carrier protein E2]-N6-octanoyl-L-lysine + AMP + Diphosphate (R12429, EC 6.3.1.20). Catalysed by lipoate---protein ligase: KI616_18585.
- (R)-Lipoate => Lipoylprotein. ATP + (R)-Lipoate + Glycine cleavage system H <=> Lipoylprotein + AMP + Diphosphate (R12433, EC 6.3.1.20). Catalysed by lipoate---protein ligase: KI616_18585.
- Dihydrolipoate => Dihydrolipoyl-AMP. ATP + Dihydrolipoate <=> Dihydrolipoyl-AMP + Diphosphate (R12434). Catalysed by lipoate---protein ligase: KI616_18585.
- (R)-Lipoate => Enzyme N6-(lipoyl)lysine. ATP + (R)-Lipoate + Lipoyl-carrier protein E2 <=> Enzyme N6-(lipoyl)lysine + AMP + Diphosphate (R12449, EC 6.3.1.20). Catalysed by lipoate---protein ligase: KI616_18585.

[Modules complete in this genome]
- Glycine cleavage system (M00621)
- Pyruvate oxidation, pyruvate => acetyl-CoA (M00307)
- Lipoic acid biosynthesis, plants and bacteria, octanoyl-ACP => dihydrolipoyl-E2/H (M00881)
